# RNA processing > organelle machinery > RNA modification > C-to-U RNA editing > PPR-type RNA editing factor activities > RNA editing factor (MEF8-group)

Organism: Trochodendron aralioides
Source: MapMan bin assignment (PLAZA 5.0)

Genes assigned to this bin (3):
- TAR376G0558
- TAR383G0534
- TAR628G0441

Identifier: 16.11.3.3.4.6
Parent bin: RNA processing > organelle machinery > RNA modification > C-to-U RNA editing > PPR-type RNA editing factor activities
